Cofactor and Prosthetic Group Biosynthesis in Streptomyces flavidovirens DSM 40150
Subsystem of EMBL GEMs Streptomyces flavidovirens DSM 40150, a genome-scale metabolic model of Streptomyces flavidovirens DSM 40150. It holds 120 reactions and 109 genes.
The model file names no subsystems; reactions are grouped by the subsystem or pathway that their identifiers have in BiGG, VMH, KEGG or MetaCyc, so a group may be only a fragment of its pathway.

1. 4-amino-4-deoxychorismate synthase (ADCS), EC 2.6.1.85
   Chorismate + L-Glutamine -> 4-amino-4-deoxychorismate + L-Glutamate  (cytosol)
   Genes: (WP_028810668.1 and WP_028814128.1) or (WP_028814128.1 and WP_051338089.1)

2. 4-aminobenzoate synthase (ADCL), EC 4.1.3.38
   4-amino-4-deoxychorismate -> 4-Aminobenzoate + H+ + Pyruvate  (cytosol)
   Genes: WP_028811891.1

3. Dihydropteroate synthase (DHPS2), EC 2.5.1.15
   4-Aminobenzoate + 6-hydroxymethyl-dihydropterin pyrophosphate -> Dihydropteroate + Diphosphate  (cytosol)
   Genes: WP_028811816.1 or WP_078606695.1

4. Dihydrofolate synthase (DHFS), EC 6.3.2.17
   ATP + Dihydropteroate + L-Glutamate -> ADP + 7,8-Dihydrofolate + H+ + Phosphate  (cytosol)
   Genes: WP_028813449.1

5. Dihydrofolate reductase (DHFR), EC 1.5.1.3
   7,8-Dihydrofolate + H+ + NADPH <-> NADP+ + 5,6,7,8-Tetrahydrofolate  (cytosol)

6. 1-deoxy-D-xylulose 5-phosphate synthase (DXPS), EC 2.2.1.7
   Glyceraldehyde 3-phosphate + H+ + Pyruvate -> CO2 + 1-deoxy-D-xylulose 5-phosphate  (cytosol)
   Genes: WP_028813681.1

7. 1-deoxy-D-xylulose reductoisomerase (DXPRIi), EC 1.1.1.267
   1-deoxy-D-xylulose 5-phosphate + H+ + NADPH -> 2-C-methyl-D-erythritol 4-phosphate + NADP+  (cytosol)
   Genes: WP_028814511.1

8. 2-C-methyl-D-erythritol 4-phosphate cytidylyltransferase (MEPCT), EC 2.7.7.60
   2-C-methyl-D-erythritol 4-phosphate + CTP + H+ -> 4-(cytidine 5'-diphospho)-2-C-methyl-D-erythritol + Diphosphate  (cytosol)
   Genes: WP_028813464.1 or WP_028814606.1

9. 4-(cytidine 5'-diphospho)-2-C-methyl-D-erythritol kinase (CDPMEK), EC 2.7.1.148
   4-(cytidine 5'-diphospho)-2-C-methyl-D-erythritol + ATP -> 2-phospho-4-(cytidine 5'-diphospho)-2-C-methyl-D-erythritol + ADP + H+  (cytosol)
   Genes: WP_028810896.1

10. 2-C-methyl-D-erythritol 2,4-cyclodiphosphate synthase (MECDPS), EC 4.6.1.12
   2-phospho-4-(cytidine 5'-diphospho)-2-C-methyl-D-erythritol -> 2-C-methyl-D-erythritol 2,4-cyclodiphosphate + CMP  (cytosol)
   Genes: WP_028814605.1

11. 2C-methyl-D-erythritol 2,4 cyclodiphosphate dehydratase (MECDPDH2)
   2-C-methyl-D-erythritol 2,4-cyclodiphosphate + NADH -> 1-hydroxy-2-methyl-2-(E)-butenyl 4-diphosphate + H2O + NAD+  (cytosol)
   Genes: WP_037649876.1

12. 1-hydroxy-2-methyl-2-(E)-butenyl 4-diphosphate reductase (dmpp) (DMPPS), EC 1.17.1.2
   H+ + 1-hydroxy-2-methyl-2-(E)-butenyl 4-diphosphate + NADH -> Dimethylallyl diphosphate + H2O + NAD+  (cytosol)
   Genes: WP_028813944.1 or WP_078607057.1

13. Dimethylallyltranstransferase (DMATT), EC 2.5.1.1
   Dimethylallyl diphosphate + Isopentenyl diphosphate -> Geranyl diphosphate + Diphosphate  (cytosol)
   Genes: WP_028815212.1 or WP_051338738.1

14. Geranyltranstransferase (GRTT), EC 2.5.1.10
   Geranyl diphosphate + Isopentenyl diphosphate -> Farnesyl diphosphate + Diphosphate  (cytosol)
   Genes: WP_028813091.1 or WP_028815212.1 or WP_028815581.1

15. Octaprenyl pyrophosphate synthase (OCTDPS), EC 2.5.1.90
   Farnesyl diphosphate + 5 Isopentenyl diphosphate -> All-trans-Octaprenyl diphosphate + 5 Diphosphate  (cytosol)
   Genes: WP_028812428.1

16. 1,4-dihydroxy-2-naphthoate octaprenyltransferase (DHNAOT4), EC 2.5.1.74
   1,4-Dihydroxy-2-naphthoate + H+ + All-trans-Octaprenyl diphosphate -> 2-Demethylmenaquinol 8 + CO2 + Diphosphate  (cytosol)
   Genes: WP_028812469.1 and WP_037648593.1

17. S-adenosylmethione:2-demthylmenaquinole methyltransferase (menaquinone 8) (AMMQLT8), EC 2.1.1.163
   2-Demethylmenaquinol 8 + S-Adenosyl-L-methionine -> S-Adenosyl-L-homocysteine + H+ + Menaquinol 8  (cytosol)
   Genes: WP_028812997.1

18. Isopentenyl-diphosphate D-isomerase (IPDDI), EC 5.3.3.2
   Isopentenyl diphosphate <-> Dimethylallyl diphosphate  (cytosol)
   Genes: WP_028815570.1 or WP_037650708.1

19. 1-hydroxy-2-methyl-2-(E)-butenyl 4-diphosphate reductase (ipdp) (IPDPS), EC 1.17.1.2
   H+ + 1-hydroxy-2-methyl-2-(E)-butenyl 4-diphosphate + NADH -> H2O + Isopentenyl diphosphate + NAD+  (cytosol)
   Genes: WP_028813944.1 or WP_078607057.1

20. Pyridoxine 5'-phosphate synthase (PDX5PS)
   1-deoxy-D-xylulose 5-phosphate + NAD+ + O-Phospho-4-hydroxy-L-threonine -> CO2 + H+ + 2 H2O + NADH + Pyridoxine 5'-phosphate + Phosphate  (cytosol)

21. Pyridoxine 5'-phosphate oxidase (PDX5POi), EC 1.4.3.5
   O2 + Pyridoxine 5'-phosphate -> Hydrogen peroxide + Pyridoxal 5'-phosphate  (cytosol)
   Genes: WP_028811047.1

22. D-alanine transaminase (ALATA_D2)
   D-Alanine + Pyridoxal 5'-phosphate -> Pyridoxamine 5'-phosphate + Pyruvate  (cytosol)

23. Hypothetical enyme (HYPOE), EC 3.1.3.74
   H2O + Pyridoxamine 5'-phosphate -> Phosphate + Pyridoxamine  (cytosol)
   Genes: WP_028811620.1

24. Pyridoxamine 5'-phosphate oxidase (PYAM5PO), EC 1.4.3.5
   H2O + O2 + Pyridoxamine 5'-phosphate -> Hydrogen peroxide + Ammonium + Pyridoxal 5'-phosphate  (cytosol)
   Genes: WP_028811047.1

25. Pyridoxal 5-phosphate phosphatase (PYDXPP), EC 3.1.3.74
   H2O + Pyridoxal 5'-phosphate -> Phosphate + Pyridoxal  (cytosol)
   Genes: WP_028811620.1 or WP_028814703.1 or WP_078607384.1

26. Pyridoxal kinase (PYDXK), EC 2.7.1.35
   ATP + Pyridoxal -> ADP + H+ + Pyridoxal 5'-phosphate  (cytosol)

27. Pyridoxine 5-phosphate phosphatase (PDXPP), EC 3.1.3.74
   H2O + Pyridoxine 5'-phosphate -> Phosphate + Pyridoxine  (cytosol)
   Genes: WP_028811620.1 or WP_078607384.1

28. Thiazole phosphate synthesis (THZPSN)
   ATP + L-Cysteine + 1-deoxy-D-xylulose 5-phosphate + L-Tyrosine -> 4-Methyl-5-(2-phosphoethyl)-thiazole + L-Alanine + AMP + CO2 + H+ + H2O + Diphosphate + 4-Hydroxy-benzyl alcohol  (cytosol)
   Genes: WP_028811432.1 or WP_051338179.1

29. Thiamine-phosphate diphosphorylase (TMPPP), EC 2.5.1.3
   2-Methyl-4-amino-5-hydroxymethylpyrimidine diphosphate + 4-Methyl-5-(2-phosphoethyl)-thiazole + H+ -> Diphosphate + Thiamin monophosphate  (cytosol)
   Genes: WP_028814587.1 or WP_037647992.1

30. Thiamine-phosphate kinase (TMPK), EC 2.7.4.16
   ATP + Thiamin monophosphate -> ADP + Thiamine diphosphate  (cytosol)
   Genes: WP_028813734.1

31. Acidphosphatase (THMDP), EC 3.1.3.2
   2 H2O + Thiamine diphosphate -> H+ + 2 Phosphate + Thiamin  (cytosol)
   Genes: WP_028815024.1

32. Thiamine kinase (TMK), EC 2.7.1.89
   ATP + Thiamin -> ADP + H+ + Thiamin monophosphate  (cytosol)

33. Gamma-glutamylcysteine synthetase (GLUCYS), EC 6.3.2.2
   ATP + L-Cysteine + L-Glutamate -> ADP + Gamma-L-Glutamyl-L-cysteine + H+ + Phosphate  (cytosol)
   Genes: WP_037649726.1

34. Glutathione synthetase (GTHS), EC 6.3.2.3
   ATP + Gamma-L-Glutamyl-L-cysteine + Glycine -> ADP + Reduced glutathione + H+ + Phosphate  (cytosol)

35. Glutathione oxidoreductase (GTHOr), EC 1.8.1.7
   Oxidized glutathione + H+ + NADPH <-> 2 Reduced glutathione + NADP+  (cytosol)

36. Glutamyl-tRNA synthetase (GLUTRS), EC 6.1.1.24
   ATP + L-Glutamate + TRNA (Glu) -> AMP + L-Glutamyl-tRNA(Glu) + Diphosphate  (cytosol)

37. Glutamyl-tRNA reductase (GLUTRR), EC 1.2.1.70
   L-Glutamyl-tRNA(Glu) + H+ + NADPH -> L-Glutamate 1-semialdehyde + NADP+ + TRNA (Glu)  (cytosol)
   Genes: WP_028815288.1

38. Glutamate-1-semialdehyde aminotransferase (G1SAT), EC 5.4.3.8
   L-Glutamate 1-semialdehyde <-> 5-Amino-4-oxopentanoate  (cytosol)
   Genes: WP_037648604.1

39. Porphobilinogen synthase (PPBNGS), EC 4.2.1.24
   2 5-Amino-4-oxopentanoate -> H+ + 2 H2O + Porphobilinogen  (cytosol)
   Genes: WP_028815285.1

40. Hydroxymethylbilane synthase (HMBS), EC 4.3.1.8
   H2O + 4 Porphobilinogen -> Hydroxymethylbilane + 4 Ammonium  (cytosol)
   Genes: WP_028815287.1

41. Uroporphyrinogen-III synthase (UPP3S), EC 4.2.1.75
   Hydroxymethylbilane -> H2O + Uroporphyrinogen III  (cytosol)
   Genes: WP_028815000.1 or WP_028815286.1

42. Uroporphyrinogen methyltransferase (UPP3MT), EC 2.1.1.107
   2 S-Adenosyl-L-methionine + Uroporphyrinogen III -> 2 S-Adenosyl-L-homocysteine + Dihydrosirohydrochlorin + H+  (cytosol)
   Genes: WP_028815382.1

43. Sirohydrochlorin dehydrogenase (NAD) (SHCHD2), EC 1.3.1.76
   Dihydrosirohydrochlorin + NAD+ -> H+ + NADH + Sirohydrochlorin  (cytosol)
   Genes: WP_028815382.1

44. Sirohydrochlorin ferrochelatase (SHCHF), EC 4.99.1.4
   Fe2+ + Sirohydrochlorin -> 3 H+ + Siroheme  (cytosol)
   Genes: WP_028815382.1

45. SHCHD3
   Dihydrosirohydrochlorin + NAD+ -> H+ + NADH + Sirohydrochlorin 2  (cytosol)
   Genes: WP_028815382.1

46. Uroporphyrinogen decarboxylase (uroporphyrinogen III) (UPPDC1), EC 4.1.1.37
   4 H+ + Uroporphyrinogen III -> 4 CO2 + Coproporphyrinogen III  (cytosol)
   Genes: WP_028813691.1

47. Coproporphyrinogen oxidase (O2 required) (CPPPGO), EC 1.3.3.3
   Coproporphyrinogen III + 2 H+ + O2 -> 2 CO2 + 2 H2O + Protoporphyrinogen IX  (cytosol)
   Genes: WP_028813493.1

48. Protoporphyrinogen oxidase (aerobic) (PPPGO), EC 1.3.3.4
   1.5 O2 + Protoporphyrinogen IX -> 3 H2O + Protoporphyrin  (cytosol)
   Genes: WP_028813693.1 or WP_028815107.1

49. Ferrochelatase (FCLT), EC 4.99.1.1
   Fe2+ + Protoporphyrin -> 2 H+ + Protoheme  (cytosol)
   Genes: WP_028814149.1

50. Oxygen Independent coproporphyrinogen-III oxidase (CPPPGO2), EC 1.3.99.22
   2 S-Adenosyl-L-methionine + Coproporphyrinogen III -> 2 CO2 + 2 5'-Deoxyadenosine + 2 L-Methionine + Protoporphyrinogen IX  (cytosol)
   Genes: WP_028813290.1

51. 5'-deoxyadenosine nuclosidase (5DOAN)
   5'-Deoxyadenosine + H2O -> 5'-deoxyribose + Adenine  (cytosol)

52. O-Phospho-4-hydroxy-L-threonine:2-oxoglutarate aminotransferase (OHPBAT), EC 2.6.1.52
   L-Glutamate + 2-Oxo-3-hydroxy-4-phosphobutanoate <-> 2-Oxoglutarate + O-Phospho-4-hydroxy-L-threonine  (cytosol)
   Genes: WP_028811058.1

53. 4-Hydroxy-L-threonine synthase (4HTHRS), EC 4.2.3.1
   H2O + O-Phospho-4-hydroxy-L-threonine -> 4-Hydroxy-L-threonine + Phosphate  (cytosol)
   Genes: WP_028813225.1

54. 4-Hydroxy-L-threonine kinase (4HTHRK), EC 2.7.1
   4-Hydroxy-L-threonine + ATP -> ADP + H+ + O-Phospho-4-hydroxy-L-threonine  (cytosol)

55. S-adenosylmethione:2-demethylmenaquinone methyltransferase (AMMQT8_2)
   2-Demethylmenaquinone 8 + S-Adenosyl-L-methionine -> S-Adenosyl-L-homocysteine + H+ + Menaquinone 8  (cytosol)
   Genes: WP_028812997.1

56. 4-amino-2-methyl-5-phosphomethylpyrimidine synthetase (AMPMS)
   5-amino-1-(5-phospho-D-ribosyl)imidazole + H2O -> 4-Amino-2-methyl-5-phosphomethylpyrimidine + 2 Formate + 4 H+  (cytosol)
   Genes: WP_028814681.1

57. Phosphomethylpyrimidine kinase (PMPK), EC 2.7.4.7
   4-Amino-2-methyl-5-phosphomethylpyrimidine + ATP -> 2-Methyl-4-amino-5-hydroxymethylpyrimidine diphosphate + ADP  (cytosol)
   Genes: WP_028814587.1

58. 4-amino-2-methyl-5-phosphomethylpyrimidine synthetase (AMPMS2)
   5-amino-1-(5-phospho-D-ribosyl)imidazole + H2O + NAD+ -> 4-Amino-2-methyl-5-phosphomethylpyrimidine + 2 Formate + 3 H+ + NADH  (cytosol)
   Genes: WP_028814681.1

59. Aspartate 1-decarboxylase (ASP1DC), EC 4.1.1.15
   L-Aspartate + H+ -> Beta-Alanine + CO2  (cytosol)
   Genes: WP_028811560.1

60. Pantothenate synthase (PANTS), EC 6.3.2.1
   Beta-Alanine + ATP + (R)-Pantoate -> AMP + H+ + (R)-Pantothenate + Diphosphate  (cytosol)
   Genes: WP_078606694.1

61. Pantothenate kinase (PNTK), EC 2.7.1.33
   ATP + (R)-Pantothenate -> D-4'-Phosphopantothenate + ADP + H+  (cytosol)
   Genes: WP_028810298.1 or WP_028812347.1

62. Phosphopantothenate-cysteine ligase (PPNCL2), EC 6.3.2.5
   D-4'-Phosphopantothenate + CTP + L-Cysteine -> N-((R)-4-Phosphopantothenoyl)-L-cysteine + CMP + H+ + Diphosphate  (cytosol)
   Genes: WP_028814063.1 or WP_051338052.1

63. Phosphopantothenoylcysteine decarboxylase (PPCDC), EC 4.1.1.36
   N-((R)-4-Phosphopantothenoyl)-L-cysteine + H+ -> CO2 + Pantetheine 4'-phosphate  (cytosol)
   Genes: WP_028814063.1 or WP_051338052.1

64. Pantetheine-phosphate adenylyltransferase (PTPATi), EC 2.7.7.3
   ATP + H+ + Pantetheine 4'-phosphate -> Dephospho-CoA + Diphosphate  (cytosol)
   Genes: WP_028814582.1

65. Dephospho-CoA kinase (DPCOAK), EC 2.7.1.24
   ATP + Dephospho-CoA -> ADP + CoA + H+  (cytosol)
   Genes: WP_028813942.1

66. L-aspartate oxidase (ASPO5), EC 1.5.99
   L-Aspartate + Fumarate -> H+ + Iminoaspartate + Succinate  (cytosol)
   Genes: WP_028810300.1

67. Quinolinate synthase (QULNS), EC 2.5.1.72
   Dihydroxyacetone phosphate + Iminoaspartate -> 2 H2O + Phosphate + Quinolinate  (cytosol)
   Genes: WP_028811386.1

68. Nicotinate-nucleotide diphosphorylase (carboxylating) (NNDPR), EC 2.4.2.19
   2 H+ + 5-Phospho-alpha-D-ribose 1-diphosphate + Quinolinate -> CO2 + Nicotinate D-ribonucleotide + Diphosphate  (cytosol)
   Genes: WP_028810299.1

69. Biotin synthase (BTS3r), EC 2.8.1.6
   Dethiobiotin + 2 Sulfur <-> Biotin + Hydrogen sulfide  (cytosol)
   Genes: WP_028815176.1

70. Cobinamide adenyltransferase (CBIAT), EC 2.5.1.17
   ATP + Cobinamide + H+ <-> Adenosyl cobinamide + Inorganic triphosphate  (cytosol)
   Genes: WP_028814295.1

71. Cob(I)alamin adenosyltransferase (CBLAT), EC 2.5.1.17
   ATP + Cob(I)alamin + H+ <-> Adenosylcobalamin + Inorganic triphosphate  (cytosol)
   Genes: WP_028814295.1

72. Cobinamide adenyltransferase (CBIAT_DELETE)
   ATP + Cobinamide + H2O -> Adenosyl cobinamide + Phosphate + Diphosphate  (cytosol)

73. Cob(I)alamin adenosyltransferase (CBLAT_DELETE), EC 2.5.1.17
   ATP + Cob(I)alamin + H2O -> Adenosylcobalamin + Phosphate + Diphosphate  (cytosol)

74. 3,4-Dihydroxy-2-butanone-4-phosphate synthase (DB4PS), EC 4.1.99.12
   D-Ribulose 5-phosphate -> 3,4-dihydroxy-2-butanone 4-phosphate + Formate + H+  (cytosol)
   Genes: WP_028814038.1

75. Riboflavin synthase (RBFSa), EC 2.5.1.78
   4-(1-D-Ribitylamino)-5-aminouracil + 3,4-dihydroxy-2-butanone 4-phosphate -> 6,7-Dimethyl-8-(1-D-ribityl)lumazine + 2 H2O + Phosphate  (cytosol)
   Genes: WP_028814037.1 and WP_028814040.1

76. Riboflavin synthase (RBFSb), EC 2.5.1.9
   2 6,7-Dimethyl-8-(1-D-ribityl)lumazine -> 4-(1-D-Ribitylamino)-5-aminouracil + Riboflavin  (cytosol)
   Genes: WP_028814037.1 and WP_028814040.1

77. Riboflavin kinase (RBFK), EC 2.7.1.26
   ATP + Riboflavin -> ADP + FMN + H+  (cytosol)
   Genes: WP_028811897.1 or WP_028814804.1

78. FMN adenylyltransferase (FMNAT), EC 2.7.7.2
   ATP + FMN + H+ -> FAD + Diphosphate  (cytosol)
   Genes: WP_028814804.1

79. FMN reductase (FMNRx), EC 1.5.1.42
   FMN + H+ + NADH -> Reduced FMN + NAD+  (cytosol)
   Genes: WP_028810803.1 or WP_028814311.1

80. FMN reductase (FMNRx2), EC 1.5.1.39
   FMN + H+ + NADPH -> Reduced FMN + NADP+  (cytosol)
   Genes: WP_028810803.1

81. Erythrose 4-phosphate dehydrogenase (E4PD), EC 1.2.1.72
   D-Erythrose 4-phosphate + H2O + NAD+ <-> 4-Phospho-D-erythronate + 2 H+ + NADH  (cytosol)

82. Erythronate 4-phosphate (4per) dehydrogenase (PERD), EC 1.1.1.290
   4-Phospho-D-erythronate + NAD+ <-> H+ + NADH + 2-Oxo-3-hydroxy-4-phosphobutanoate  (cytosol)

83. GDP diphosphokinase (GDPDPK), EC 2.7.6.5
   ATP + GDP -> AMP + H+ + Guanosine 3',5'-bis(diphosphate)  (cytosol)

84. Guanosine-3',5'-bis(diphosphate) 3'-diphosphatase (PPGPPDP), EC 3.1.7.2
   H2O + Guanosine 3',5'-bis(diphosphate) -> GDP + Diphosphate  (cytosol)
   Genes: WP_051338096.1

85. Glutathione hydralase (periplasmic) (GTHRDHpp), EC 3.4.19, 3.4.19.13
   Reduced glutathione + H2O -> Cys-Gly + L-Glutamate  (periplasm)
   Genes: WP_028812939.1

86. GTP cyclohydrolase I (GTPCI), EC 3.5.4.16
   GTP + H2O -> 2-Amino-4-hydroxy-6-(erythro-1,2,3-trihydroxypropyl)dihydropteridine triphosphate + Formate + H+  (cytosol)
   Genes: WP_028810320.1

87. Dihydroneopterin triphosphate pyrophosphatase (DNTPPA), EC 3.6.1.67
   2-Amino-4-hydroxy-6-(erythro-1,2,3-trihydroxypropyl)dihydropteridine triphosphate + H2O -> Dihydroneopterin monophosphate + H+ + Diphosphate  (cytosol)
   Genes: WP_028811969.1 or WP_028812764.1 or WP_037648119.1 or WP_051338304.1

88. Dihydroneopterin monophosphate dephosphorylase (DNMPPA), EC 3.6.1.-
   Dihydroneopterin monophosphate + H2O -> Dihydroneopterin + Phosphate  (cytosol)
   Genes: WP_028810435.1 or WP_037648923.1 or WP_051338304.1

89. Dihydroneopterin aldolase reversible (DHNPA2r), EC 4.1.2.25
   Dihydroneopterin <-> 6-hydroxymethyl dihydropterin + Glycolaldehyde  (cytosol)
   Genes: WP_028810317.1

90. 6-hydroxymethyl-dihydropterin pyrophosphokinase (HPPK2), EC 2.7.6.3
   6-hydroxymethyl dihydropterin + ATP -> 6-hydroxymethyl-dihydropterin pyrophosphate + AMP + H+  (cytosol)
   Genes: WP_028810318.1

91. GTP cyclohydrolase II (25drapp) (GTPCII2), EC 3.5.4.25
   GTP + 3 H2O -> 2,5-Diamino-6-(ribosylamino)-4-(3H)-pyrimidinone 5'-phosphate + Formate + 2 H+ + Diphosphate  (cytosol)

92. Diaminohydroxyphosphoribosylaminopryrimidine deaminase (25drapp) (DHPPDA2), EC 3.5.4.26
   2,5-Diamino-6-(ribosylamino)-4-(3H)-pyrimidinone 5'-phosphate + H+ + H2O -> 5-Amino-6-(5'-phosphoribosylamino)uracil + Ammonium  (cytosol)
   Genes: WP_028814041.1

93. 5-amino-6-(5-phosphoribosylamino)uracil reductase (APRAUR), EC 1.1.1.193
   5-Amino-6-(5'-phosphoribosylamino)uracil + H+ + NADPH -> 5-Amino-6-(5'-phosphoribitylamino)uracil + NADP+  (cytosol)
   Genes: WP_028814041.1 or WP_028814898.1

94. Pyrimidine phosphatase (PMDPHT), EC 3.1.3.-
   5-Amino-6-(5'-phosphoribitylamino)uracil + H2O -> 4-(1-D-Ribitylamino)-5-aminouracil + Phosphate  (cytosol)

95. GTP diphosphokinase (GTPDPK), EC 2.7.6.5
   ATP + GTP -> AMP + Guanosine 3'-diphosphate 5'-triphosphate + H+  (cytosol)
   Genes: WP_028814098.1

96. Guanosine 3'-diphosphate 5'-triphosphate 3'-diphosphatase (GDPTPDP), EC 3.1.7.2
   Guanosine 3'-diphosphate 5'-triphosphate + H2O -> GTP + Diphosphate  (cytosol)
   Genes: WP_051338096.1

97. Hydroxymethylpyrimidine kinase (ATP) (HMPK1), EC 2.7.1.49
   4-Amino-5-hydroxymethyl-2-methylpyrimidine + ATP -> 4-Amino-2-methyl-5-phosphomethylpyrimidine + ADP + H+  (cytosol)
   Genes: WP_028814587.1

98. Isochorismate synthase (ICHORS), EC 5.4.4.2
   Chorismate <-> Isochorismate  (cytosol)

99. Isochorismatase (ICHORT), EC 3.3.2.1
   H2O + Isochorismate -> 2,3-Dihydro-2,3-dihydroxybenzoate + Pyruvate  (cytosol)
   Genes: WP_051338371.1 or WP_078606716.1

100. 2,3-dihydro-2,3-dihydroxybenzoate dehydrogenase (DHBD), EC 1.3.1.28
   2,3-Dihydro-2,3-dihydroxybenzoate + NAD+ <-> 2,3-Dihydroxybenzoate + H+ + NADH  (cytosol)
   Genes: WP_028814844.1

101. 2,3-dihydroxybenzoate adenylate synthase (DHBS), EC 2.7.7.58
   2,3-Dihydroxybenzoate + ATP + H+ -> (2,3-Dihydroxybenzoyl)adenylate + Diphosphate  (cytosol)
   Genes: WP_078606910.1

102. Enterochelin synthase (ENTCS)
   3 (2,3-Dihydroxybenzoyl)adenylate + 3 L-seryl-AMP -> 6 AMP + Enterochelin + 9 H+  (cytosol)
   Genes: WP_028811590.1

103. Lipoyl(octanoyl) transferase (LIPOCT)
   H+ + Octanoyl-ACP (n-C8:0ACP) -> Acyl carrier protein + Octanoate (protein bound)  (cytosol)
   Genes: WP_028811350.1

104. Lipoate synthase (LIPOS)
   [4Fe-4S] iron-sulfur cluster + 2 S-Adenosyl-L-methionine + H+ + NAD+ + Octanoate (protein bound) -> [2Fe-2S] iron-sulfur cluster + 2 5'-Deoxyadenosine + 2 Fe2+ + Lipoate (protein bound) + 2 L-Methionine + NADH  (cytosol)
   Genes: WP_028811349.1

105. Biotin synthase (BTS5)
   [2Fe-2S] iron-sulfur cluster + S-Adenosyl-L-methionine + Dethiobiotin -> [2Fe-1S] desulfurated iron-sulfur cluster + Biotin + 5'-Deoxyadenosine + H+ + L-Methionine  (cytosol)

106. ISC [2Fe-2S] regeneration (I2FE2SR)
   [2Fe-1S] desulfurated iron-sulfur cluster + IscS with bound sulfur + IscU scaffold protein -> 4 H+ + IscS sulfur acceptor protein + IscU with bound [2Fe-2S] cluster  (cytosol)
   Genes: (WP_028811391.1 and WP_028813876.1) or (WP_028813801.1 and WP_028813876.1)

107. ISC Cysteine desulfuration (ICYSDS)
   L-Cysteine + IscS sulfur acceptor protein -> L-Alanine + IscS with bound sulfur  (cytosol)
   Genes: WP_028811391.1 or WP_028813801.1

108. ISC [2Fe-2S] Synthesis II (I2FE2SS2)
   FADH2 + 2 Fe2+ + 2 IscS with bound sulfur + IscU with bound [2Fe-2S] cluster -> FAD + 6 H+ + 2 IscS sulfur acceptor protein + IscU with two bound [2Fe-2S] clusters  (cytosol)
   Genes: WP_028813801.1 and WP_028813876.1

109. ISC [4Fe-4S] Reduction (I4FE4SR)
   FADH2 + 2 H+ + IscU with two bound [2Fe-2S] clusters -> FAD + IscU with bound [4Fe-4S] cluster  (cytosol)
   Genes: WP_028813876.1 or (WP_028813801.1 and WP_028813876.1)

110. ISC [4Fe-4S] Transfer (I4FE4ST)
   4 H+ + IscU with bound [4Fe-4S] cluster -> [4Fe-4S] iron-sulfur cluster + IscU scaffold protein  (cytosol)
   Genes: (WP_028811387.1 and WP_028813876.1) or (WP_028813801.1 and WP_028813876.1)

111. ISC [2Fe-2S] Transfer (I2FE2ST)
   4 H+ + IscU with bound [2Fe-2S] cluster -> [2Fe-2S] iron-sulfur cluster + IscU scaffold protein  (cytosol)
   Genes: (WP_028811387.1 and WP_028813876.1) or (WP_028813801.1 and WP_028813876.1)

112. 3-methyl-2-oxobutanoate hydroxymethyltransferase (MOHMT), EC 2.1.2.11
   3-Methyl-2-oxobutanoate + H2O + 5,10-Methylenetetrahydrofolate -> 2-Dehydropantoate + 5,6,7,8-Tetrahydrofolate  (cytosol)
   Genes: WP_028811293.1

113. 2-dehydropantoate 2-reductase (DPR), EC 1.1.1.169
   2-Dehydropantoate + H+ + NADPH -> NADP+ + (R)-Pantoate  (cytosol)
   Genes: WP_028813777.1 or WP_028814872.1

114. NAD diphosphatase (NADDP), EC 3.6.1.9
   H2O + NAD+ -> AMP + 2 H+ + NMN  (cytosol)
   Genes: WP_028811776.1 or WP_028813793.1

115. Nicotinamide-nucleotide adenylyltransferase (NMNAT), EC 2.7.7.18
   ATP + H+ + NMN -> NAD+ + Diphosphate  (cytosol)

116. NMN nucleosidase (NMNN), EC 3.2.2.14
   H2O + NMN -> H+ + Nicotinamide + Alpha-D-Ribose 5-phosphate  (cytosol)

117. Nicotinamidase (NNAM), EC 3.5.1.19
   H2O + Nicotinamide -> Nicotinate + Ammonium  (cytosol)
   Genes: WP_028813144.1 or WP_028814303.1 or WP_051338371.1

118. NAD kinase (NADK), EC 2.7.1.23
   ATP + NAD+ -> ADP + H+ + NADP+  (cytosol)
   Genes: WP_028815595.1

119. NAD synthase (nh3) (NADS1), EC 6.3.1.5
   ATP + Deamino-NAD+ + Ammonium -> AMP + H+ + NAD+ + Diphosphate  (cytosol)
   Genes: WP_037647964.1

120. (L-seryl)adenylate synthase (SERASr)
   ATP + H+ + L-Serine <-> Diphosphate + L-seryl-AMP  (cytosol)
   Genes: WP_028812039.1 or WP_078607178.1

Genes: WP_028813225.1, WP_028811891.1, WP_028810668.1, WP_028814128.1, WP_051338089.1, WP_028812997.1, WP_028814681.1, WP_028814041.1, WP_028814898.1, WP_028811560.1, WP_028810300.1, WP_028815176.1, WP_028814295.1, WP_028810896.1, WP_028813493.1, WP_028813290.1, WP_028814038.1, WP_028814844.1, WP_078606910.1, WP_028813449.1, WP_028812469.1, WP_037648593.1, WP_028810317.1, WP_028811816.1, WP_078606695.1, WP_028815212.1, WP_051338738.1, WP_028813944.1, WP_078607057.1, WP_028810435.1, WP_037648923.1, WP_051338304.1, WP_028811969.1, WP_028812764.1, WP_037648119.1, WP_028813942.1, WP_028813777.1, WP_028814872.1, WP_028814511.1, WP_028813681.1, WP_028811590.1, WP_028814149.1, WP_028814804.1, WP_028810803.1, WP_028814311.1, WP_037648604.1, WP_051338096.1, WP_037649726.1, WP_028815288.1, WP_028813091.1, WP_028815581.1, WP_028812939.1, WP_028810320.1, WP_028814098.1, WP_028815287.1, WP_028814587.1, WP_028810318.1, WP_028811620.1, WP_028811391.1, WP_028813876.1, WP_028813801.1, WP_028811387.1, WP_051338371.1, WP_078606716.1, WP_028815570.1, WP_037650708.1, WP_028811350.1, WP_028811349.1, WP_037649876.1, WP_028814605.1, WP_028813464.1, WP_028814606.1, WP_028811293.1, WP_028811776.1, WP_028813793.1, WP_028815595.1, WP_037647964.1, WP_028813144.1, WP_028814303.1, WP_028810299.1, WP_028812428.1, WP_028811058.1, WP_078606694.1, WP_028811047.1, WP_078607384.1, WP_028810298.1, WP_028812347.1, WP_028815285.1, WP_028814063.1, WP_051338052.1, WP_028813693.1, WP_028815107.1, WP_028814582.1, WP_028814703.1, WP_028811386.1, WP_028811897.1, WP_028814037.1, WP_028814040.1, WP_028812039.1, WP_078607178.1, WP_028815382.1, WP_028815024.1, WP_028811432.1, WP_051338179.1, WP_028813734.1, WP_037647992.1, WP_028815000.1, WP_028815286.1, WP_028813691.1